Organism: Thermoanaerobacter thermocopriae. Proteins placed by automatic annotation (unreviewed entries).

Sub-pathway: (R)-pantoate from 3-methyl-2-oxobutanoate
Step 1 of 2: 3-methyl-2-oxobutanoate hydroxymethyltransferase (EC 2.1.2.11). Genes: panB (Thit_0447, D3T722)
  (6R)-5,10-methylene-5,6,7,8-tetrahydrofolate + 3-methyl-2-oxobutanoate + H2O = 2-dehydropantoate + (6S)-5,6,7,8-tetrahydrofolate [RHEA:11824]

Sub-pathway: beta-alanine from L-aspartate
Step 1 of 1: aspartate 1-decarboxylase (EC 4.1.1.11). Genes: panD (Thit_0445, D3T720)
  L-aspartate + H(+) = beta-alanine + CO2 [RHEA:19497]

Sub-pathway: (R)-pantothenate from (R)-pantoate and beta-alanine
Step 1 of 1: pantoate--beta-alanine ligase (AMP-forming) (EC 6.3.2.1). Genes: panC (Thit_0446, D3T721)
  (R)-pantoate + beta-alanine + ATP = (R)-pantothenate + AMP + diphosphate + H(+) [RHEA:10912]

Pathway: (R)-pantothenate biosynthesis (cofactor biosynthesis) in Thermoanaerobacter thermocopriae.
